Organism: Miscanthus sinensis
Source: MapMan bin assignment (PLAZA 5.0)

Genes assigned to this bin (3):
- Misin10G161200
- MisinT157600
- Misin10G196600

MapMan bin: Protein translocation > nucleus > nucleocytoplasmic transport > cargo receptor activities > transport karyopherin (PLANTKAP)
Identifier: 23.5.1.2.16
Parent bin: Protein translocation > nucleus > nucleocytoplasmic transport > cargo receptor activities
